1-deoxy-D-xylulose 5-phosphate biosynthesis in Blastochloris viridis

Class: Metabolic intermediate biosynthesis. Proteins placed by automatic annotation (unreviewed entries).

Sub-pathway: 1-deoxy-D-xylulose 5-phosphate from D-glyceraldehyde 3-phosphate and pyruvate
Step 1 of 1: 1-deoxy-D-xylulose-5-phosphate synthase (EC 2.2.1.7). Genes: dxs_1 (BVIRIDIS_14000, A0A0S4Q1K6)
  D-glyceraldehyde 3-phosphate + pyruvate + H(+) = 1-deoxy-D-xylulose 5-phosphate + CO2 [RHEA:12605]
